Path2Models BMID000000141975: Polyketide sugar unit biosynthesis
Organism: Pseudogulbenkiania sp. (strain NH8B)
4 reactions and 7 genes.
The model assigns no subsystems; reactions are grouped by the KEGG pathway of their KEGG reaction, so a group may be only a fragment of its pathway. Arrows are two-way because the pipeline did not curate directions.

1. dTDP-6-deoxy-L-talose:NADP+ 4-oxidoreductase (MNXR19172_i), EC 1.1.1.133, 1.1.1.134
   H(+) + dTDP-4-dehydro-6-deoxy-L-mannose(2-) + NADPH <=> NADP(+) + dTDP-6-deoxy-beta-L-mannose  (intracellular)
   Genes: NH8B_1216 or NH8B_3539
   KEGG R02776, R02777

2. dTDP-4-dehydro-6-deoxy-D-glucose 3,5-epimerase (MNXR20325_i), EC 5.1.3.13
   dTDP-4-dehydro-6-deoxy-L-mannose(2-) <=> dTDP-4-dehydro-6-deoxy-alpha-D-glucose  (intracellular)
   Genes: NH8B_1218 or NH8B_3541
   KEGG R06514

3. dTDPglucose 4,6-hydro-lyase (MNXR5009_i), EC 4.2.1.46
   H2O + dTDP-4-dehydro-6-deoxy-alpha-D-glucose <=> dTDP-alpha-D-glucose  (intracellular)
   Genes: NH8B_3538
   KEGG R06513

4. dTTP:alpha-D-glucose-1-phosphate thymidylyltransferase (MNXR31449_i), EC 2.7.7.24, 2.7.7.33
   H(+) + diphosphate(3-) + dTDP-alpha-D-glucose <=> H(+) + dTTP(3-) + alpha-D-glucose 1-phosphate(2-)  (intracellular)
   Genes: NH8B_1217 or NH8B_3540
   KEGG R02328

Genes: NH8B_1216, NH8B_3539, NH8B_1218, NH8B_3541, NH8B_3538, NH8B_1217, NH8B_3540